L-leucine biosynthesis in Methylophilales bacterium MBRS-H7

Class: Amino-acid biosynthesis. Proteins placed by automatic annotation (unreviewed entries).

Sub-pathway: L-leucine from 3-methyl-2-oxobutanoate
Step 1 of 4: 2-isopropylmalate synthase (EC 2.3.3.13). Genes: leuA (VI33_05005, A0A0H4J1Y8)
  3-methyl-2-oxobutanoate + acetyl-CoA + H2O = (2S)-2-isopropylmalate + CoA + H(+) [RHEA:21524]
Step 2 of 4: 3-isopropylmalate dehydratase (EC 4.2.1.33). Genes: leuC (VI33_00690, A0A0H4IWJ3), leuD (VI33_00685, A0A0H4IZW6)
  (2R,3S)-3-isopropylmalate = (2S)-2-isopropylmalate [RHEA:32287]
Step 3 of 4: 3-isopropylmalate dehydrogenase (EC 1.1.1.85). Genes: leuB (VI33_00680, A0A0H4IXR8)
  (2R,3S)-3-isopropylmalate + NAD(+) = 4-methyl-2-oxopentanoate + CO2 + NADH [RHEA:32271]
Step 4 of 4: branched-chain-amino-acid transaminase (EC 2.6.1.42). Genes: ilvE (VI33_05190, A0A0H4J410)
  L-isoleucine + 2-oxoglutarate = (S)-3-methyl-2-oxopentanoate + L-glutamate [RHEA:24801]
  L-valine + 2-oxoglutarate = 3-methyl-2-oxobutanoate + L-glutamate [RHEA:24813]
  L-leucine + 2-oxoglutarate = 4-methyl-2-oxopentanoate + L-glutamate [RHEA:18321]
